Organism: Oryza brachyantha
Source: MapMan bin assignment (PLAZA 5.0)

Chromatin condensation (8):
LOC102711265, LOC102713105, LOC102713508, LOC102713963, LOC102715839, LOC102719783, LOC102721850, OB12G22150

Chromosome segregation (17):
LOC102703835 LOC102711415 LOC102713047 LOC102715501 LOC102718045 LOC102718104 LOC102719703 LOC102720441 LOC102721441 OB01G32320 OB03G42260 OB03G46340 OB04G16360 OB04G16370 OB05G10800 OB05G13580 OB05G18500

Metaphase to anaphase transition (18):
- LOC102718548 (anaphase-promoting complex subunit 7)
- OB03G11780
- OB02G29840
- LOC102719762 (protein POLYCHOME-like)
- OB05G12710
- OB03G24270
- LOC102707591 (anaphase-promoting complex subunit 1)
- LOC102700070 (cell division cycle protein 27 homolog B)
- LOC102707393 (cell division cycle 20.2, cofactor of APC complex-like)
- LOC102708225 (anaphase-promoting complex subunit 5)
- LOC102707287 (anaphase-promoting complex subunit 8-like)
- OB02G41940
- LOC102703274 (protein FIZZY-RELATED 3)
- OB01G21070
- LOC102713909 (anaphase-promoting complex subunit 10)
- LOC102712805 (anaphase-promoting complex subunit 2)
- OB02G36240
- LOC102719087 (anaphase-promoting complex subunit 6)

Sister chromatid separation (30):
OB02G42870, OB02G14440, LOC102699563, OB03G38250, LOC102718188, LOC102720498, LOC102705060, OB06G32030, LOC102706164, OB10G25820, LOC102718922, OB04G16330, LOC102722691, LOC102710939, OB10G19550, LOC102719495, LOC102711185, LOC102719268, OB04G16000, LOC102705998, LOC102713503, OB01G47920, LOC102707040, OB05G15510, OB01G47350,
LOC102714738, LOC102704599, LOC102699306, LOC102709790, OB02G40930

Meiotic recombination (66):
LOC102709624 OB09G24420 LOC102710979 LOC102709245 OB11G10190 LOC102709899 LOC102701338 OB06G28830 OB12G19270 OB04G21850 OB03G37020 OB09G25540 OB02G31550 LOC102714261 LOC102706715 LOC102711835 OB04G34360 LOC102715800 LOC102716519 OB01G13850 LOC102703992 LOC102722851 LOC102705146 OB06G36020 LOC102722489
LOC102719795 OB05G35200 OB08G30050 LOC102721171 OB02G32430 LOC121056035 LOC102722281 LOC102719603 OB02G28380 OB09G22290 OB07G12640 LOC102715391 OB04G23460 LOC102707933 OB08G14770 LOC102699436 LOC102702929 LOC102710285 OB12G10460 OB06G28810 OB11G14060 OB07G16760 OB11G12300 LOC102703651 LOC102719332
LOC102701928 LOC102718156 OB04G17890 OB01G13920 LOC102707106 LOC102705283 OB02G10810 OB04G18170 LOC102710877 LOC102702930 LOC102711360 OB03G39010 OB01G48800 LOC102713373 OB03G35490 LOC102705180

MapMan bin: Cell cycle organisation > mitosis and meiosis
Identifier: 13.3
Parent bin: Cell cycle organisation
Child terms with annotated genes: Cell cycle organisation > mitosis and meiosis > chromatin condensation (8); Cell cycle organisation > mitosis and meiosis > chromosome segregation (17); Cell cycle organisation > mitosis and meiosis > metaphase to anaphase transition (18); Cell cycle organisation > mitosis and meiosis > sister chromatid separation (30); Cell cycle organisation > mitosis and meiosis > meiotic recombination (66)
